A KEGG organism pathway
Organism: Osmia bicornis bicornis (red mason bee) (Eukaryotes > Animals > Insects > Hymenoptera)
Projected from a reference pathway through KEGG orthologs, so not all of it need apply to this organism.

Reaction sequence 1:
(1) Acetyl-[acyl-carrier protein] + Malonyl-[acyl-carrier protein] => Acetoacetyl-[acp]. Acetyl-[acyl-carrier protein] + Malonyl-[acyl-carrier protein] <=> Acetoacetyl-[acp] + CO2 + Acyl-carrier protein (R04355, EC 2.3.1.179, 2.3.1.85). Catalysed by fatty acid synthase, animal type: FASN1 (114875399), FASN3 (114880134); 3-oxoacyl-[acyl-carrier-protein] synthase II: 114880187.
(2) Acetoacetyl-[acp] <=> (3R)-3-Hydroxybutanoyl-[acyl-carrier protein]. (3R)-3-Hydroxybutanoyl-[acyl-carrier protein] + NADP+ <=> Acetoacetyl-[acp] + NADPH + H+ (R04533, EC 2.3.1.85). Catalysed by fatty acid synthase, animal type: FASN1, FASN3.
(3) (3R)-3-Hydroxybutanoyl-[acyl-carrier protein] <=> But-2-enoyl-[acyl-carrier protein]. (3R)-3-Hydroxybutanoyl-[acyl-carrier protein] <=> But-2-enoyl-[acyl-carrier protein] + H2O (R04428, EC 2.3.1.85). Catalysed by fatty acid synthase, animal type: FASN1, FASN3.
(4) But-2-enoyl-[acyl-carrier protein] <=> Butyryl-[acp]. Butyryl-[acp] + NADP+ <=> But-2-enoyl-[acyl-carrier protein] + NADPH + H+ (R04430, EC 2.3.1.85, 1.3.1.-). Catalysed by fatty acid synthase, animal type: FASN1, FASN3; mitochondrial enoyl-[acyl-carrier protein] reductase / trans-2-enoyl-CoA reductase: 114871284.
(5) Butyryl-[acp] + Malonyl-[acyl-carrier protein] => 3-Oxohexanoyl-[acp]. Butyryl-[acp] + Malonyl-[acyl-carrier protein] <=> 3-Oxohexanoyl-[acp] + CO2 + Acyl-carrier protein (R04952, EC 2.3.1.179, 2.3.1.85). Catalysed by fatty acid synthase, animal type: FASN1, FASN3; 3-oxoacyl-[acyl-carrier-protein] synthase II: 114880187.
(6) 3-Oxohexanoyl-[acp] <=> (3R)-3-Hydroxyhexanoyl-[acyl-carrier protein]. (3R)-3-Hydroxyhexanoyl-[acyl-carrier protein] + NADP+ <=> 3-Oxohexanoyl-[acp] + NADPH + H+ (R04953, EC 2.3.1.85). Catalysed by fatty acid synthase, animal type: FASN1, FASN3.
(7) (3R)-3-Hydroxyhexanoyl-[acyl-carrier protein] <=> trans-Hex-2-enoyl-[acp]. (3R)-3-Hydroxyhexanoyl-[acyl-carrier protein] <=> trans-Hex-2-enoyl-[acp] + H2O (R04954, EC 2.3.1.85). Catalysed by fatty acid synthase, animal type: FASN1, FASN3.
(8) trans-Hex-2-enoyl-[acp] <=> Hexanoyl-[acp]. Hexanoyl-[acp] + NADP+ <=> trans-Hex-2-enoyl-[acp] + NADPH + H+ (R04956, EC 2.3.1.85, 1.3.1.-). Catalysed by fatty acid synthase, animal type: FASN1, FASN3; mitochondrial enoyl-[acyl-carrier protein] reductase / trans-2-enoyl-CoA reductase: 114871284.
(9) Hexanoyl-[acp] + Malonyl-[acyl-carrier protein] => 3-Oxooctanoyl-[acp]. Hexanoyl-[acp] + Malonyl-[acyl-carrier protein] <=> 3-Oxooctanoyl-[acp] + CO2 + Acyl-carrier protein (R04957, EC 2.3.1.179, 2.3.1.85). Catalysed by fatty acid synthase, animal type: FASN1, FASN3; 3-oxoacyl-[acyl-carrier-protein] synthase II: 114880187.
(10) 3-Oxooctanoyl-[acp] <=> (3R)-3-Hydroxyoctanoyl-[acyl-carrier protein]. (3R)-3-Hydroxyoctanoyl-[acyl-carrier protein] + NADP+ <=> 3-Oxooctanoyl-[acp] + NADPH + H+ (R04536, EC 2.3.1.85). Catalysed by fatty acid synthase, animal type: FASN1, FASN3.
(11) (3R)-3-Hydroxyoctanoyl-[acyl-carrier protein] <=> trans-Oct-2-enoyl-[acp]. (3R)-3-Hydroxyoctanoyl-[acyl-carrier protein] <=> trans-Oct-2-enoyl-[acp] + H2O (R04537, EC 2.3.1.85). Catalysed by fatty acid synthase, animal type: FASN1, FASN3.
(12) trans-Oct-2-enoyl-[acp] <=> Octanoyl-[acp]. Octanoyl-[acp] + NADP+ <=> trans-Oct-2-enoyl-[acp] + NADPH + H+ (R04959, EC 2.3.1.85, 1.3.1.-). Catalysed by fatty acid synthase, animal type: FASN1, FASN3; mitochondrial enoyl-[acyl-carrier protein] reductase / trans-2-enoyl-CoA reductase: 114871284.
(13) Octanoyl-[acp] + Malonyl-[acyl-carrier protein] => 3-Oxodecanoyl-[acp]. Octanoyl-[acp] + Malonyl-[acyl-carrier protein] <=> 3-Oxodecanoyl-[acp] + CO2 + Acyl-carrier protein (R04960, EC 2.3.1.179, 2.3.1.85). Catalysed by fatty acid synthase, animal type: FASN1, FASN3; 3-oxoacyl-[acyl-carrier-protein] synthase II: 114880187.
(14) 3-Oxodecanoyl-[acp] <=> (3R)-3-Hydroxydecanoyl-[acyl-carrier protein]. (3R)-3-Hydroxydecanoyl-[acyl-carrier protein] + NADP+ <=> 3-Oxodecanoyl-[acp] + NADPH (R04534, EC 2.3.1.85). Catalysed by fatty acid synthase, animal type: FASN1, FASN3.
(15) (3R)-3-Hydroxydecanoyl-[acyl-carrier protein] <=> trans-Dec-2-enoyl-[acp]. (3R)-3-Hydroxydecanoyl-[acyl-carrier protein] <=> trans-Dec-2-enoyl-[acp] + H2O (R04535, EC 2.3.1.85). Catalysed by fatty acid synthase, animal type: FASN1, FASN3.
(16) trans-Dec-2-enoyl-[acp] <=> Decanoyl-[acp]. Decanoyl-[acp] + NADP+ <=> trans-Dec-2-enoyl-[acp] + NADPH + H+ (R04962, EC 2.3.1.85, 1.3.1.-). Catalysed by fatty acid synthase, animal type: FASN1, FASN3; mitochondrial enoyl-[acyl-carrier protein] reductase / trans-2-enoyl-CoA reductase: 114871284.
(17) Decanoyl-[acp] + Malonyl-[acyl-carrier protein] => 3-Oxododecanoyl-[acp]. Decanoyl-[acp] + Malonyl-[acyl-carrier protein] <=> 3-Oxododecanoyl-[acp] + CO2 + Acyl-carrier protein (R04963, EC 2.3.1.179, 2.3.1.85). Catalysed by fatty acid synthase, animal type: FASN1, FASN3; 3-oxoacyl-[acyl-carrier-protein] synthase II: 114880187.
(18) 3-Oxododecanoyl-[acp] <=> (3R)-3-Hydroxydodecanoyl-[acyl-carrier protein]. (3R)-3-Hydroxydodecanoyl-[acyl-carrier protein] + NADP+ <=> 3-Oxododecanoyl-[acp] + NADPH + H+ (R04964, EC 2.3.1.85). Catalysed by fatty acid synthase, animal type: FASN1, FASN3.
(19) (3R)-3-Hydroxydodecanoyl-[acyl-carrier protein] <=> trans-Dodec-2-enoyl-[acp]. (3R)-3-Hydroxydodecanoyl-[acyl-carrier protein] <=> trans-Dodec-2-enoyl-[acp] + H2O (R04965, EC 2.3.1.85). Catalysed by fatty acid synthase, animal type: FASN1, FASN3.
(20) trans-Dodec-2-enoyl-[acp] <=> Dodecanoyl-[acyl-carrier protein]. Dodecanoyl-[acyl-carrier protein] + NADP+ <=> trans-Dodec-2-enoyl-[acp] + NADPH + H+ (R04725, EC 2.3.1.85, 1.3.1.-). Catalysed by fatty acid synthase, animal type: FASN1, FASN3; mitochondrial enoyl-[acyl-carrier protein] reductase / trans-2-enoyl-CoA reductase: 114871284.
(21) Dodecanoyl-[acyl-carrier protein] + Malonyl-[acyl-carrier protein] => 3-Oxotetradecanoyl-[acp]. Dodecanoyl-[acyl-carrier protein] + Malonyl-[acyl-carrier protein] <=> 3-Oxotetradecanoyl-[acp] + CO2 + Acyl-carrier protein (R04726, EC 2.3.1.179, 2.3.1.85). Catalysed by fatty acid synthase, animal type: FASN1, FASN3; 3-oxoacyl-[acyl-carrier-protein] synthase II: 114880187.
(22) 3-Oxotetradecanoyl-[acp] <=> (3R)-3-Hydroxytetradecanoyl-[acyl-carrier protein]. (3R)-3-Hydroxytetradecanoyl-[acyl-carrier protein] + NADP+ <=> 3-Oxotetradecanoyl-[acp] + NADPH + H+ (R04566, EC 2.3.1.85). Catalysed by fatty acid synthase, animal type: FASN1, FASN3.
(23) (3R)-3-Hydroxytetradecanoyl-[acyl-carrier protein] <=> trans-Tetradec-2-enoyl-[acp]. (3R)-3-Hydroxytetradecanoyl-[acyl-carrier protein] <=> trans-Tetradec-2-enoyl-[acp] + H2O (R04568, EC 2.3.1.85). Catalysed by fatty acid synthase, animal type: FASN1, FASN3.
(24) trans-Tetradec-2-enoyl-[acp] <=> Tetradecanoyl-[acp]. Tetradecanoyl-[acp] + NADP+ <=> trans-Tetradec-2-enoyl-[acp] + NADPH + H+ (R04967, EC 2.3.1.85, 1.3.1.-). Catalysed by fatty acid synthase, animal type: FASN1, FASN3; mitochondrial enoyl-[acyl-carrier protein] reductase / trans-2-enoyl-CoA reductase: 114871284.
(25) Tetradecanoyl-[acp] + Malonyl-[acyl-carrier protein] => 3-Oxohexadecanoyl-[acp]. Tetradecanoyl-[acp] + Malonyl-[acyl-carrier protein] <=> 3-Oxohexadecanoyl-[acp] + CO2 + Acyl-carrier protein (R04968, EC 2.3.1.179, 2.3.1.85). Catalysed by fatty acid synthase, animal type: FASN1, FASN3; 3-oxoacyl-[acyl-carrier-protein] synthase II: 114880187.
(26) 3-Oxohexadecanoyl-[acp] <=> (3R)-3-Hydroxypalmitoyl-[acyl-carrier protein]. (3R)-3-Hydroxypalmitoyl-[acyl-carrier protein] + NADP+ <=> 3-Oxohexadecanoyl-[acp] + NADPH + H+ (R04543, EC 2.3.1.85). Catalysed by fatty acid synthase, animal type: FASN1, FASN3.
(27) (3R)-3-Hydroxypalmitoyl-[acyl-carrier protein] <=> trans-Hexadec-2-enoyl-[acp]. (3R)-3-Hydroxypalmitoyl-[acyl-carrier protein] <=> trans-Hexadec-2-enoyl-[acp] + H2O (R04544, EC 2.3.1.85). Catalysed by fatty acid synthase, animal type: FASN1, FASN3.
(28) trans-Hexadec-2-enoyl-[acp] <=> Hexadecanoyl-[acp]. Hexadecanoyl-[acp] + NADP+ <=> trans-Hexadec-2-enoyl-[acp] + NADPH + H+ (R04970, EC 2.3.1.85, 1.3.1.-). Catalysed by fatty acid synthase, animal type: FASN1, FASN3; mitochondrial enoyl-[acyl-carrier protein] reductase / trans-2-enoyl-CoA reductase: 114871284.

Reaction sequence 2:
(1) Acetyl-CoA <=> Malonyl-CoA. ATP + Acetyl-CoA + HCO3- <=> ADP + Orthophosphate + Malonyl-CoA (R00742, EC 6.4.1.2). Catalysed by acetyl-CoA carboxylase / biotin carboxylase 1: ACC (114874812).
(2) Malonyl-CoA => Malonyl-[acyl-carrier protein]. Malonyl-CoA + Acyl-carrier protein <=> CoA + Malonyl-[acyl-carrier protein] (R01626, EC 2.3.1.39, 2.3.1.85). Catalysed by [acyl-carrier-protein] S-malonyltransferase: beg (114875249); fatty acid synthase, animal type: FASN1, FASN3.
(3) From the substrate of step 1: Acetyl-CoA => Acetyl-[acyl-carrier protein]. Acetyl-CoA + Acyl-carrier protein <=> CoA + Acetyl-[acyl-carrier protein] (R01624, EC 2.3.1.85). Catalysed by fatty acid synthase, animal type: FASN1, FASN3.
(4) Acetyl-[acyl-carrier protein] + Malonyl-[acyl-carrier protein] => Acetoacetyl-[acp]. Reaction R04355 (FASN1, FASN3, 114880187), as in step 1 of reaction sequence 1.

Further reactions:
* Hexadecanoic acid => Palmitoyl-CoA. ATP + Hexadecanoic acid + CoA <=> AMP + Palmitoyl-CoA + Diphosphate (R01280, EC 6.2.1.3). Catalysed by long-chain-fatty-acid---CoA ligase: 114879311; long-chain-fatty-acid---CoA ligase: bgm (114873640).
* Acyl-[acyl-carrier protein] + Malonyl-[acyl-carrier protein] => 3-Oxoacyl-[acyl-carrier protein]. Acyl-[acyl-carrier protein] + Malonyl-[acyl-carrier protein] <=> 3-Oxoacyl-[acyl-carrier protein] + CO2 + Acyl-carrier protein (R02768, EC 2.3.1.179). Catalysed by 3-oxoacyl-[acyl-carrier-protein] synthase II: 114880187.
* trans-2,3-Dehydroacyl-[acyl-carrier protein] <=> Acyl-[acyl-carrier protein]. Acyl-[acyl-carrier protein] + NADP+ <=> trans-2,3-Dehydroacyl-[acyl-carrier protein] + NADPH + H+ (R01404, EC 1.3.1.-). Catalysed by fatty acid synthase, animal type: FASN1, FASN3; mitochondrial enoyl-[acyl-carrier protein] reductase / trans-2-enoyl-CoA reductase: 114871284.
* Hexadecanoyl-[acp] + Malonyl-[acyl-carrier protein] => 3-Oxostearoyl-[acp]. Hexadecanoyl-[acp] + Malonyl-[acyl-carrier protein] <=> 3-Oxostearoyl-[acp] + Acyl-carrier protein + CO2 (R07762, EC 2.3.1.179). Catalysed by 3-oxoacyl-[acyl-carrier-protein] synthase II: 114880187.
* Tetradecanoyl-[acp] => Tetradecanoic acid. Tetradecanoyl-[acp] + H2O <=> Acyl-carrier protein + Tetradecanoic acid (R08159, EC 3.1.2.14). Catalysed by fatty acid synthase, animal type: FASN1, FASN3.
* Hexadecanoyl-[acp] => Hexadecanoic acid. Hexadecanoyl-[acp] + H2O <=> Acyl-carrier protein + Hexadecanoic acid (R01706, EC 2.3.1.85). Catalysed by fatty acid synthase, animal type: FASN1, FASN3.
* Malonyl-CoA + Acetyl-CoA => Long-chain fatty acid. Acetyl-CoA + n Malonyl-CoA + 2n NADPH + 2n H+ <=> Long-chain fatty acid + n CO2 + 2n NADP+ + (n+1) CoA + n H2O (R05188, EC 2.3.1.85). Catalysed by fatty acid synthase, animal type: FASN1, FASN3.
* Long-chain fatty acid => Long-chain acyl-CoA. ATP + Long-chain fatty acid + CoA <=> AMP + Diphosphate + Long-chain acyl-CoA (R00390, EC 6.2.1.3). Catalysed by long-chain-fatty-acid---CoA ligase: 114879311; long-chain-fatty-acid---CoA ligase: bgm.

Other genes on the map:
* ND-ACP (114878204): acyl carrier protein, mitochondrial isoform X1 [K03955]
* 114877599: estradiol 17-beta-dehydrogenase 8 isoform X1 [K13370; EC 1.1.1.62, 1.1.1.239]

Name of this pathway: Fatty acid biosynthesis - Osmia bicornis bicornis (red mason bee)
KEGG pathway obb00061
Class: Metabolism > Lipid metabolism

Modules complete in this genome:
* beta-Oxidation, acyl-CoA synthesis (M00086)
* Fatty acid biosynthesis, initiation (M00082)
* Fatty acid biosynthesis, elongation (M00083)
